EMBL GEMs Spirosoma luteum DSM 19990: Pyrimidine catabolism
Organism: Spirosoma luteum DSM 19990
3 reactions and 2 genes.
The model file names no subsystems; reactions are grouped by the subsystem or pathway that their identifiers have in BiGG, VMH, KEGG or MetaCyc, so a group may be only a fragment of its pathway.

1. Dihydropyrimidinase (5,6-dihydrouracil), EC 3.5.2.2
   5,6-dihydrouracil + H2O -> H+ + N-Carbamoyl-beta-alanine  (cytosol)

2. B-ureidopropionase, EC 3.5.1.6
   2 H+ + H2O + N-Carbamoyl-beta-alanine -> Beta-Alanine + CO2 + Ammonium  (cytosol)
   Genes: WP_018618387.1

3. Dihydrouracil dehydrogenase (NADP), EC 1.3.1.2
   5,6-dihydrouracil + NADP+ <-> H+ + NADPH + Uracil  (cytosol)
   Genes: WP_018623218.1